Organism: Photobacterium carnosum. Proteins placed by automatic annotation (unreviewed entries).

Sub-pathway: L-leucine from 3-methyl-2-oxobutanoate
Step 1 of 4: 2-isopropylmalate synthase (EC 2.3.3.13). Genes: leuA (CIK00_12675, A0A2N4UR43)
  3-methyl-2-oxobutanoate + acetyl-CoA + H2O = (2S)-2-isopropylmalate + CoA + H(+) [RHEA:21524]
Step 2 of 4: 3-isopropylmalate dehydratase (EC 4.2.1.33). Genes: leuD (CIK00_12660, A0A2N4UR41), leuC (CIK00_12665, A0A2N4UR44)
  (2R,3S)-3-isopropylmalate = (2S)-2-isopropylmalate [RHEA:32287]
Step 3 of 4: 3-isopropylmalate dehydrogenase (EC 1.1.1.85). Genes: leuB (CIK00_12670, A0A2N4UR42)
  (2R,3S)-3-isopropylmalate + NAD(+) = 4-methyl-2-oxopentanoate + CO2 + NADH [RHEA:32271]
Step 4 of 4: branched-chain-amino-acid transaminase (EC 2.6.1.42). Genes: ilvE (CIK00_16060, A0A2N4UP98)
  L-isoleucine + 2-oxoglutarate = (S)-3-methyl-2-oxopentanoate + L-glutamate [RHEA:24801]
  L-valine + 2-oxoglutarate = 3-methyl-2-oxobutanoate + L-glutamate [RHEA:24813]
  L-leucine + 2-oxoglutarate = 4-methyl-2-oxopentanoate + L-glutamate [RHEA:18321]

Pathway: L-leucine biosynthesis (amino-acid biosynthesis) in Photobacterium carnosum.
